Path2Models BMID000000141621: Ubiquinone and other terpenoid-quinone biosynthesis
Organism: Pyrobaculum arsenaticum (strain DSM 13514 / JCM 11321)
11 reactions and 13 genes.
The model assigns no subsystems; reactions are grouped by the KEGG pathway of their KEGG reaction, so a group may be only a fragment of its pathway. Arrows are two-way because the pipeline did not curate directions.

- H(+) + 4-Hydroxy-3-polyprenylbenzoate <=> CO(2) + 2-Polyprenylphenol in the intracellular. 4-hydroxy-3-polyprenylbenzoate carboxy-lyase (EC 4.1.1.-), encoded by PARS_RS03100 or PARS_RS03565.
- H(+) + 4-hydroxy-3-octaprenylbenzoate <=> CO(2) + 2-octaprenylphenol in the intracellular. 3-octaprenyl-4-hydroxybenzoate carboxy-lyase (EC 4.1.1.-), encoded by PARS_RS03100 or PARS_RS03565 or MetaCyc_GHGQ_616_MONOMER or MetaCyc_GHGQ_711_MONOMER or MetaCyc_GHGQ_1949_MONOMER.
- H(+) + Phylloquinone + S-adenosyl-L-homocysteine <=> S-adenosyl-L-methionine + demethylphylloquinone in the intracellular. R06859 (EC 2.1.1.163), encoded by PARS_RS07805.
- H(+) + S-adenosyl-L-homocysteine + Menaquinone <=> S-adenosyl-L-methionine + 2-Demethylmenaquinone in the intracellular. S-adenosyl-L-methione:demethylmenaquinone methyltransferase (EC 2.1.1.163), encoded by PARS_RS07805.
- S-adenosyl-L-homocysteine + 2-Polyprenyl-3-methyl-6-methoxy-1,4-benzoquinone <=> S-adenosyl-L-methionine + 2-Polyprenyl-6-methoxy-1,4-benzoquinone in the intracellular. R08774 (EC 2.1.1.201), encoded by PARS_RS07805.
- H(+) + S-adenosyl-L-homocysteine + 2-Octaprenyl-3-methyl-6-methoxy-1,4-benzoquinone <=> S-adenosyl-L-methionine + 6-methoxy-2-octaprenyl-1,4-benzoquinone in the intracellular. methyltransferase (EC 2.1.1.163, 2.1.1.201), encoded by PARS_RS07805.
- 2-oxoglutarate + L-tyrosine zwitterion <=> 3-(4-hydroxyphenyl)pyruvate + L-glutamate in the intracellular. L-tyrosine:2-oxoglutarate aminotransferase (EC 2.6.1.1, 2.6.1.5, 2.6.1.57, 2.6.1.9), encoded by PARS_RS09635 or PARS_RS10340 or PARS_RS00615 or PARS_RS00810 or MetaCyc_GHGQ_1550_MONOMER.
- H(+) + diphosphate(3-) + 4-Hydroxy-3-polyprenylbenzoate <=> 4-hydroxybenzoate + all-trans-Polyprenyl diphosphate in the intracellular. Polyisopentenylpyrolinate:4-hydroxybenzoate nonaprenyltransferase (EC 2.5.1.-, 2.5.1.39), encoded by PARS_RS03735 or PARS_RS07930.
- 4-hydroxybenzoate + all-trans-Octaprenyl diphosphate <=> diphosphate(3-) + 4-hydroxy-3-octaprenylbenzoate in the intracellular. all-trans-octaprenyl-diphosphate:4-hydroxybenzoate 3-octaprenyltransferase (EC 2.5.1.-, 2.5.1.39), encoded by PARS_RS03735 or PARS_RS07930.
- all-trans-Hexaprenyl diphosphate + 4-hydroxybenzoate <=> diphosphate(3-) + 3-hexaprenyl-4-hydroxybenzoate in the intracellular. R05616 (EC 2.5.1.-, 2.5.1.39), no gene assigned.
- H(+) + diphosphate(3-) + nonaprenyl-4-hydroxybenzoate <=> 4-hydroxybenzoate + Solanesyl diphosphate in the intracellular. solanesyl-diphosphate:4-hydroxybenzoate nonaprenyltransferase (EC 2.5.1.39), no gene assigned.

Genes: PARS_RS03100, PARS_RS03565, MetaCyc_GHGQ_616_MONOMER, MetaCyc_GHGQ_711_MONOMER, MetaCyc_GHGQ_1949_MONOMER, PARS_RS03735, PARS_RS07930, PARS_RS07805, PARS_RS09635, PARS_RS10340, PARS_RS00615, PARS_RS00810, MetaCyc_GHGQ_1550_MONOMER